# Solute transport > channels > chloride anion channel (VCCN)

Organism: Brassica rapa
Source: MapMan bin assignment (PLAZA 5.0)

Genes assigned to this bin (3):
- BraA09t40766Z
- BraA04t15833Z
- BraA04t18872Z

Identifier: 24.3.8
Parent bin: Solute transport > channels
